Organism: Brassica oleracea
Source: MapMan bin assignment (PLAZA 5.0)

Genes assigned to this bin (4):
BolC3t13069H, BolC7t42048H, BolC9t59400H, BolC9t59939H

MapMan bin: Protein modification > targeting peptide maturation > mitochondrion > IMP inner mitochondrial membrane signal peptidase heterodimer > component IMP1
Identifier: 18.11.2.1.1
Parent bin: Protein modification > targeting peptide maturation > mitochondrion > IMP inner mitochondrial membrane signal peptidase heterodimer
